1D-myo-inositol hexakisphosphate biosynthesis V (from Ins(1,3,4)P3)

Organism: Chromochloris zofingiensis
Source: CzofingiensisCyc enzyme list, placed on PMN pathways by enzyme name (computationally predicted pathway/genome database)

Identifier: PWY-6554
Synonyms: phytate biosynthesis
Pathway class: Phytate Biosynthesis
Linked pathways: phytate -> inositol diphosphates biosynthesis
Evidence in the reference record: computational

Summary (from the reference record of this pathway):
Summary from MetaCyc: General Background 1D-myo-inositol 1,2,3,4,5,6-hexakisphosphate (phytate, phytic acid) is one of the most prevalent forms of phosphorylated inositols in the eukaryotic cell, with a total concentration of 15-100 μM [PMID 3426614, 1684044, 8435066]. It's cellular distribution is not completely known - some of it is soluble, some is "wall-papered" around membranes, while some is bound to proteins [PMID 9838040]. In plant seeds, large amount of phytate are complexed with cations and deposited as globular inclusions in membrane-bound storage bodies [PMID 15700415]. The compound has been proposed to have a number of signaling roles, including regulation of insulin exocytosis [PMID 9114007], regulation of nuclear mRNA export [PMID 10390371, 10683435], binding of the clathrin assembly proteins AP2 and AP3 [PMID 1849645, 1371119], inhibition of clathrin cage assembly [PMID 7814377, 7829485], and inhibition of serine and threonine protein phosphatases that are thought to regulate L-type Ca2+ channels [PMID 9334307]. About This Pathway In plant cells phytate serves as a storage form of myo-inositol, phosphate and mineral nutrients for utilization during seed germination and seedling growth. It is deposited within single-membrane storage organelles referred to as protein bodies and is usually present as mixed complexes with different cations, including K+, Mg2+, Ca2+, Fe2+, and Zn2+, known as phytin [PMID 11590064, 8744268]. Although phytin only makes up about 1% of the seed weight, it may contain up to 80% of the total seed phosphorus [PMID 15700415]. Phytate is also present in other plant tissues and organs such as pollen, roots, tuber and turions in smaller quantities [PMID 14568069]. One phytate biosynthetic pathway found in plants proceeds from D-myo-inositol (1,4,5)-trisphosphate (produced by phospholipase C) as described in 1D-myo-inositol hexakisphosphate biosynthesis I (from Ins(1,4,5)P3) by a series of successive phosphorylations carried out by only two enzymes. A second, indirect pathway, has been suggested to occur via D-myo-inositol (1,3,4)-trisphosphate. The pathway is indirect because D-myo-inositol (1,3,4)-trisphosphate itself is produced from D-myo-inositol (1,4,5)-trisphosphate (see D-myo-inositol (1,3,4)-trisphosphate biosynthesis). However, once formed, D-myo-inositol (1,3,4)-trisphosphate can be phosphorylated by inositol-tetrakisphosphate 1-kinase [multifunctional] (AT5G16760.1), an enzyme that does not recognize D-myo-inositol (1,4,5)-trisphosphate as substrate [PMID 14568069]. The products of AT5G16760.1 are then phosphorylated further by the same enzymes used in 1D-myo-inositol hexakisphosphate biosynthesis I (from Ins(1,4,5)P3).

Reaction steps:
1. D-myo-inositol (1,3,4)-trisphosphate + ATP => H+ + D-myo-inositol (1,3,4,6)-tetrakisphosphate + ADP (EC 2.7.1.159; 2.7.1.133-RXN)
   enzyme: inositol 1,3,4-triphosphate 6 kinase, encoded by Cz07g21010, Cz17g16150, Cz19g02100
2. D-myo-inositol (1,3,4,6)-tetrakisphosphate + ATP => H+ + D-myo-inositol 1,3,4,5,6-pentakisphosphate + ADP (EC 2.7.1.140; 2.7.1.140-RXN)
   enzyme: inositol 1,3,4,6-tetrakisphosphate 5-kinase, encoded by Cz12g24150
3. D-myo-inositol (1,3,4)-trisphosphate + ATP => H+ + D-myo-inositol (1,3,4,5)-tetrakisphosphate + ADP (EC 2.7.1.159; 2.7.1.139-RXN)
   enzyme: myo-inositol polyphosphate kinase, encoded by Cz07g21010, Cz17g16150, Cz19g02100
4. D-myo-inositol (1,3,4,5)-tetrakisphosphate + ATP => H+ + D-myo-inositol 1,3,4,5,6-pentakisphosphate + ADP (EC 2.7.1.151; RXN-7184)
   no enzyme is linked to this step in the database
5. ATP + D-myo-inositol 1,3,4,5,6-pentakisphosphate => ADP + phytate + H+ (EC 2.7.1.158; RXN-7163)
   enzyme: inositol-1,3,4,5,6-pentakisphosphate 2-kinase, encoded by Cz09g15110
   follows step 2

Genes (5): Cz07g21010, Cz17g16150, Cz19g02100, Cz12g24150, Cz09g15110
